Butirosin and neomycin biosynthesis in Blautia hominis
Subsystem of 2025493.29 (emmamglass/ProbioticsAndWomensHealth), a genome-scale metabolic model of Blautia hominis. It holds 3 reactions and 7 genes.
The model file names no subsystems; reactions are grouped by the subsystem or pathway that their identifiers have in BiGG, VMH, KEGG or MetaCyc, so a group may be only a fragment of its pathway.
Gene identifiers with a prefix, such as vfl:AL536_08900, appear to be sequence matches in KEGG and can belong to other species.

1. R08911 (rxn15865_c), EC 5.1.3.-
   Butirosin B <=> Butirosin A  (cytosol)
   Genes: ag:BAE07070 or ag:BAE07069

2. FMN reductase (rxn13939_c), EC 1.5.1.-, 1.5.1.29, 1.5.1.38
   NADPH + FMN + H+ <=> NADP + FMNH2  (cytosol)
   Genes: vfl:AL536_08900 or plut:EI981_02970 or mpi:Mpet_2012 or blut:EW640_00995 or pyr:P186_0541

3. FMNH2:NAD+ oxidoreductase (rxn03974_c), EC 1.5.1.-, 1.5.1.29, 1.5.1.39
   NAD + FMNH2 <=> NADH + FMN + H+  (cytosol)
   Genes: mpi:Mpet_2012

Genes: ag:BAE07070, ag:BAE07069, vfl:AL536_08900, plut:EI981_02970, mpi:Mpet_2012, blut:EW640_00995, pyr:P186_0541